Organism: Maribacter spongiicola. Proteins placed by automatic annotation (unreviewed entries).

Sub-pathway: L-cysteine from L-serine
Step 2 of 2: cysteine synthase (EC 2.5.1.47). Genes: CLV90_2256 (A0A4R7K2T1)
  O-acetyl-L-serine + hydrogen sulfide = L-cysteine + acetate [RHEA:14829]

Pathway: L-cysteine biosynthesis (amino-acid biosynthesis) in Maribacter spongiicola.
